AGORA2 Anaerococcus lactolyticus ATCC 51172: Transport, extracellular
Organism: Anaerococcus lactolyticus ATCC 51172
130 reactions and 104 genes.

reaction | equation | compartment | EC | gene rule | PMID
3-Methyl-2-oxopentanoate transport via proton symport reversible | 3-methyl-2-oxopentanoate [extracellular space] + H+ [extracellular space] <=> 3-methyl-2-oxopentanoate [cytosol] + H+ [cytosol] | several | - | - | -
4-Hydroxybenzoate transport via proton symport | 4-hydroxybenzoate [extracellular space] + H+ [extracellular space] <=> 4-hydroxybenzoate [cytosol] + H+ [cytosol] | several | - | - | -
5-Fluorouracil transport via Faciliated Diffusion | 5-Fluorouracil [extracellular space] <=> 5-Fluorouracil [cytosol] | several | - | - | -
Acetaldehyde Reversible Transport | Acetaldehyde [extracellular space] <=> Acetaldehyde [cytosol] | several | - | - | -
N-Acetyl-D-glucosamine transport via PEP:Pyr PTS | N-acetyl-D-glucosamine [extracellular space] + Phosphoenolpyruvate [cytosol] => N-acetyl-D-glucosamine 6-phosphate(2-) [cytosol] + Pyruvate [cytosol] | several | 2.7.1.69 | HMPREF0072_RS03495 and unknown genes | -
acetate transporter | Acetate [extracellular space] <=> Acetate [cytosol] | several | - | - | -
Adenosine Transport Cnt3 | Adenosine [extracellular space] + H+ [extracellular space] <=> Adenosine [cytosol] + H+ [cytosol] | several | - | - | -
Adenosylcobalamin transport via ABC system | Adenosylcobalamin [extracellular space] + ATP [cytosol] + H2O [cytosol] => Adenosylcobalamin [cytosol] + ADP [cytosol] + H+ [cytosol] + phosphate [cytosol] | several | - | unknown genes and HMPREF0072_RS00290 | -
Transport of S-adenosyl-L-homocysteine, secretion | S-Adenosyl-L-homocysteine [cytosol] => S-Adenosyl-L-homocysteine [extracellular space] | several | - | - | -
L-alanyl-L-aspartate transport via ABC system | L-alanyl-L-aspartate [extracellular space] + ATP [cytosol] + H2O [cytosol] => ADP [cytosol] + L-alanyl-L-aspartate [cytosol] + H+ [cytosol] + phosphate [cytosol] | several | - | HMPREF0072_RS09385 or HMPREF0072_RS09390 or (HMPREF0072_RS09405 or HMPREF0072_RS09410 or HMPREF0072_RS01905 or HMPREF0072_RS01795) | -
L-alanyl-L-glutamine transport via ABC system | L-alanyl-L-glutamine [extracellular space] + ATP [cytosol] + H2O [cytosol] => ADP [cytosol] + L-alanyl-L-glutamine [cytosol] + H+ [cytosol] + phosphate [cytosol] | several | - | HMPREF0072_RS09385 or HMPREF0072_RS09390 or (HMPREF0072_RS09405 or HMPREF0072_RS09410 or HMPREF0072_RS01905 or HMPREF0072_RS01795) | -
L-alanyl-L-glutamate transport via ABC system | L-alanyl-L-glutamate [extracellular space] + ATP [cytosol] + H2O [cytosol] => ADP [cytosol] + L-alanyl-L-glutamate [cytosol] + H+ [cytosol] + phosphate [cytosol] | several | - | HMPREF0072_RS09385 or HMPREF0072_RS09390 or (HMPREF0072_RS09405 or HMPREF0072_RS09410 or HMPREF0072_RS01905 or HMPREF0072_RS01795) | -
L-alanylglycine transport via ABC system | L-alanylglycine [extracellular space] + ATP [cytosol] + H2O [cytosol] => ADP [cytosol] + L-alanylglycine [cytosol] + H+ [cytosol] + phosphate [cytosol] | several | - | HMPREF0072_RS09385 or HMPREF0072_RS09390 or (HMPREF0072_RS01905 or HMPREF0072_RS01795 or HMPREF0072_RS09410 or HMPREF0072_RS09405) | -
L-alanyl-L-histidine transport via ABC system | L-alanyl-L-histidine [extracellular space] + ATP [cytosol] + H2O [cytosol] => ADP [cytosol] + L-alanyl-L-histidine [cytosol] + H+ [cytosol] + phosphate [cytosol] | several | - | HMPREF0072_RS09385 or HMPREF0072_RS09390 or (HMPREF0072_RS01905 or HMPREF0072_RS01795 or HMPREF0072_RS09405 or HMPREF0072_RS09410) | -
L-alanyl-L-leucine transport via ABC system | L-alanyl-L-leucine [extracellular space] + ATP [cytosol] + H2O [cytosol] => ADP [cytosol] + L-alanyl-L-leucine [cytosol] + H+ [cytosol] + phosphate [cytosol] | several | - | HMPREF0072_RS09385 or HMPREF0072_RS09390 or (HMPREF0072_RS09405 or HMPREF0072_RS09410 or HMPREF0072_RS01795 or HMPREF0072_RS01905) | -
L-alanyl-L-threonine transport via ABC system | L-alanyl-L-threonine [extracellular space] + ATP [cytosol] + H2O [cytosol] => ADP [cytosol] + L-alanyl-L-threonine [cytosol] + H+ [cytosol] + phosphate [cytosol] | several | - | HMPREF0072_RS09385 or HMPREF0072_RS09390 or (HMPREF0072_RS01905 or HMPREF0072_RS01795 or HMPREF0072_RS09410 or HMPREF0072_RS09405) | -
Alanine-Sodium symporter | L-alanine [extracellular space] + Sodium [extracellular space] <=> L-alanine [cytosol] + Sodium [cytosol] | several | - | HMPREF0072_RS00675 | -
arbutin transport via PEP:Pyr PTS | Arbutin [extracellular space] + Phosphoenolpyruvate [cytosol] => Arbutin 6-phosphate [cytosol] + Pyruvate [cytosol] | several | - | (HMPREF0072_RS01075 or HMPREF0072_RS01985) and HMPREF0072_RS03495 and (HMPREF0072_RS01075 or HMPREF0072_RS01985) and (HMPREF0072_RS01985 or HMPREF0072_RS01075) and unknown gene | -
L arginine transport in via proton symport | L-arginine [extracellular space] + H+ [extracellular space] => L-arginine [cytosol] + H+ [cytosol] | several | - | - | -
L-aspartate transport via ABC system | L-aspartate [extracellular space] + ATP [cytosol] + H2O [cytosol] => ADP [cytosol] + L-aspartate [cytosol] + H+ [cytosol] + phosphate [cytosol] | several | 3.6.3.21 | unknown genes and HMPREF0072_RS00555 | -
Butyrate Transport via Proton Symport, Reversible | Butyrate [extracellular space] + H+ [extracellular space] <=> Butyrate [cytosol] + H+ [cytosol] | several | - | - | -
Calcium transport via proton antiport, irreversible | calcium(2+) [extracellular space] + H+ [cytosol] => calcium(2+) [cytosol] + H+ [extracellular space] | several | - | - | -
Cob(1)alamin transport via ABC system | ATP [cytosol] + Cob(I)alamin [extracellular space] + H2O [cytosol] => ADP [cytosol] + Cob(I)alamin [cytosol] + H+ [cytosol] + phosphate [cytosol] | several | 3.6.3.33 | unknown genes and HMPREF0072_RS00290 | -
Cob(II)alamin transport via ABC system | ATP [cytosol] + Cob(II)alamin [extracellular space] + H2O [cytosol] => ADP [cytosol] + Cob(II)alamin [cytosol] + H+ [cytosol] + phosphate [cytosol] | several | - | HMPREF0072_RS00290 and unknown genes | -
cadmium transport out via ABC system | ATP [cytosol] + Cadmium [cytosol] + H2O [cytosol] => ADP [cytosol] + Cadmium [extracellular space] + H+ [cytosol] + phosphate [cytosol] | several | 3.6.3.3, 3.6.3.46 | HMPREF0072_RS04005 or HMPREF0072_RS09300 | -
cellobiose transport via PEPPyr PTS | cellobiose [extracellular space] + Phosphoenolpyruvate [cytosol] => 6-Phospho-beta-D-glucosyl-(1,4)-D-glucose [cytosol] + Pyruvate [cytosol] | several | - | ((HMPREF0072_RS08610 or HMPREF0072_RS08540) and (HMPREF0072_RS08595 or HMPREF0072_RS08535)) or (HMPREF0072_RS08550 or HMPREF0072_RS08600) | -
L-cysteinylglycine transport via ABC system | ATP [cytosol] + L-cysteinylglycine [extracellular space] + H2O [cytosol] => ADP [cytosol] + L-cysteinylglycine [cytosol] + H+ [cytosol] + phosphate [cytosol] | several | - | HMPREF0072_RS09385 or HMPREF0072_RS09390 or (HMPREF0072_RS09405 or HMPREF0072_RS09410 or HMPREF0072_RS01905 or HMPREF0072_RS01795) | -
CO2 Transporter via Diffusion | CO2 [extracellular space] <=> CO2 [cytosol] | several | - | - | -
cobalt transport in/out via permease (no H+) | Co2+ [cytosol] <=> Co2+ [extracellular space] | several | - | HMPREF0072_RS02200 | -
M-diaminopimelic acid ABC transport | meso-2,6-Diaminoheptanedioate [extracellular space] + ATP [cytosol] + H2O [cytosol] => meso-2,6-Diaminoheptanedioate [cytosol] + ADP [cytosol] + H+ [cytosol] + phosphate [cytosol] | several | - | - | -
Fatty acid (dodecanoate) transport via facilitated irreversible diffusion | laurate [extracellular space] <=> laurate [cytosol] | several | - | - | -
2-dehydro-3-deoxy-D-gluconate transport via proton symport, reversible | 2-Dehydro-3-deoxy-D-gluconate [extracellular space] + H+ [extracellular space] <=> 2-Dehydro-3-deoxy-D-gluconate [cytosol] + H+ [cytosol] | several | - | HMPREF0072_RS01370 | -
Gemcitabine (2,2-difluorodeoxycytidine) Purine nucleoside ABC transporter | ATP [cytosol] + Gemcitabine [extracellular space] + H2O [cytosol] => ADP [cytosol] + Gemcitabine [cytosol] + H+ [cytosol] + phosphate [cytosol] | several | - | - | -
2,2-Difluorodeoxyuridine export | 2,2-Difluorodeoxyuridine [cytosol] => 2,2-Difluorodeoxyuridine [extracellular space] | several | - | - | -
Deoxyribose transport via ABC system | ATP [cytosol] + 2-deoxy-D-ribose [extracellular space] + H2O [cytosol] => ADP [cytosol] + 2-deoxy-D-ribose [cytosol] + H+ [cytosol] + phosphate [cytosol] | several | - | (HMPREF0072_RS09340 or HMPREF0072_RS09445 or HMPREF0072_RS09345) and unknown gene and (HMPREF0072_RS09450 or HMPREF0072_RS01610 or HMPREF0072_RS09350) and unknown gene | -
ethanol reversible transport via proton symport | Ethanol [extracellular space] + H+ [extracellular space] <=> Ethanol [cytosol] + H+ [cytosol] | several | - | - | -
5-fluorocytosine transport via Faciliated Diffusion | 5-Fluorocytosine [extracellular space] <=> 5-Fluorocytosine [cytosol] | several | - | - | -
iron (II) transport via ABC system | ATP [cytosol] + Fe2+ [extracellular space] + H2O [cytosol] => ADP [cytosol] + Fe2+ [cytosol] + H+ [cytosol] + phosphate [cytosol] | several | - | - | -
iron (III) transport via ABC system | ATP [cytosol] + Fe3+ [extracellular space] + H2O [cytosol] => ADP [cytosol] + Fe3+ [cytosol] + H+ [cytosol] + phosphate [cytosol] | several | 3.6.3.30 | - | -
Folate Transport via Proton Symport | Folate [extracellular space] + H+ [extracellular space] <=> Folate [cytosol] + H+ [cytosol] | several | - | - | -
formate transport in via proton symport | Formate [extracellular space] + H+ [extracellular space] <=> Formate [cytosol] + H+ [cytosol] | several | - | HMPREF0072_RS05495 | -
D-fructose transport via PEP:Pyr PTS | D-Fructose [extracellular space] + Phosphoenolpyruvate [cytosol] => D-Fructose 1-phosphate [cytosol] + Pyruvate [cytosol] | several | - | HMPREF0072_RS05485 and HMPREF0072_RS05485 and HMPREF0072_RS03495 and HMPREF0072_RS05485 and unknown gene | -
Galactitol transport via PEP:Pyr PTS | galactitol [extracellular space] + Phosphoenolpyruvate [cytosol] => Galactitol 1-phosphate [cytosol] + Pyruvate [cytosol] | several | - | HMPREF0072_RS03495 and HMPREF0072_RS08690 and HMPREF0072_RS08685 and unknown genes | -
D-galactose transport via ABC system | ATP [cytosol] + D-Galactose [extracellular space] + H2O [cytosol] => ADP [cytosol] + D-Galactose [cytosol] + H+ [cytosol] + phosphate [cytosol] | several | 3.6.3.17 | HMPREF0072_RS08755 and HMPREF0072_RS08765 and HMPREF0072_RS08760 | -
D-glucosamine transport via PEP:Pyr PTS | D-Glucosamine [extracellular space] + Phosphoenolpyruvate [cytosol] => D-Glucosamine 6-phosphate [cytosol] + Pyruvate [cytosol] | several | - | unknown gene and HMPREF0072_RS03495 | -
D-glucose transport via ABC system | ATP [cytosol] + D-glucose [extracellular space] + H2O [cytosol] => ADP [cytosol] + D-glucose [cytosol] + H+ [cytosol] + phosphate [cytosol] | several | 3.6.3.17 | - | -
D-glucose transport via PEP:Pyr PTS | D-glucose [extracellular space] + Phosphoenolpyruvate [cytosol] => D-Glucose 6-phosphate [cytosol] + Pyruvate [cytosol] | several | - | (unknown gene and HMPREF0072_RS03495 and unknown genes or (HMPREF0072_RS01990 and HMPREF0072_RS01990) | -
L-glutamate transport via ABC system | ATP [cytosol] + L-glutamate [extracellular space] + H2O [cytosol] => ADP [cytosol] + L-glutamate [cytosol] + H+ [cytosol] + phosphate [cytosol] | several | 3.6.3.21 | unknown genes and HMPREF0072_RS00555 | -
L-glutamate transport via proton symport, reversible | L-glutamate [extracellular space] + H+ [extracellular space] <=> L-glutamate [cytosol] + H+ [cytosol] | several | - | HMPREF0072_RS08635 | -
Glycyl-L-asparagine transport via ABC system | ATP [cytosol] + Glycyl-L-asparagine [extracellular space] + H2O [cytosol] => ADP [cytosol] + Glycyl-L-asparagine [cytosol] + H+ [cytosol] + phosphate [cytosol] | several | - | HMPREF0072_RS09385 or HMPREF0072_RS09390 or (HMPREF0072_RS09405 or HMPREF0072_RS09410 or HMPREF0072_RS01905 or HMPREF0072_RS01795) | -
Glycyl-L-aspartate transport via ABC system | ATP [cytosol] + Glycyl-L-aspartate [extracellular space] + H2O [cytosol] => ADP [cytosol] + Glycyl-L-aspartate [cytosol] + H+ [cytosol] + phosphate [cytosol] | several | - | HMPREF0072_RS09385 or HMPREF0072_RS09390 or (HMPREF0072_RS09405 or HMPREF0072_RS09410 or HMPREF0072_RS01795 or HMPREF0072_RS01905) | -
sn-Glycerol 3-phosphate transport via ABC system | ATP [cytosol] + Glycerol 3-phosphate [extracellular space] + H2O [cytosol] => ADP [cytosol] + Glycerol 3-phosphate [cytosol] + H+ [cytosol] + phosphate [cytosol] | several | 3.6.3.20 | HMPREF0072_RS00395 | -
Gly-Cys ABC transporter | ATP [cytosol] + Gly-Cys [extracellular space] + H2O [cytosol] => ADP [cytosol] + Gly-Cys [cytosol] + H+ [cytosol] + phosphate [cytosol] | several | - | HMPREF0072_RS09385 or HMPREF0072_RS09390 or (HMPREF0072_RS09410 or HMPREF0072_RS09405 or HMPREF0072_RS01795 or HMPREF0072_RS01905) | -
Glycerol Transport via Channel | Glycerol [cytosol] <=> Glycerol [extracellular space] | several | - | HMPREF0072_RS01100 | -
Glycyl-L-glutamine transport via ABC system | ATP [cytosol] + Glycyl-L-glutamine [extracellular space] + H2O [cytosol] => ADP [cytosol] + Glycyl-L-glutamine [cytosol] + H+ [cytosol] + phosphate [cytosol] | several | - | HMPREF0072_RS09385 or HMPREF0072_RS09390 or (HMPREF0072_RS01905 or HMPREF0072_RS01795 or HMPREF0072_RS09410 or HMPREF0072_RS09405) | -
Glycyl-L-glutamate transport via ABC system | ATP [cytosol] + Glycyl-L-glutamate [extracellular space] + H2O [cytosol] => ADP [cytosol] + Glycyl-L-glutamate [cytosol] + H+ [cytosol] + phosphate [cytosol] | several | - | HMPREF0072_RS09385 or HMPREF0072_RS09390 or (HMPREF0072_RS09405 or HMPREF0072_RS09410 or HMPREF0072_RS01905 or HMPREF0072_RS01795) | -
Transport of Glycylleucine by the Apical Pept1 Amino Acid Transporters | Glycylleucine [extracellular space] + H+ [extracellular space] => Glycylleucine [cytosol] + H+ [cytosol] | several | - | HMPREF0072_RS09385 or HMPREF0072_RS09390 or (HMPREF0072_RS01905 or HMPREF0072_RS01795 or HMPREF0072_RS09410 or HMPREF0072_RS09405) | -
Glycyl-L-methionine transport via ABC system | ATP [cytosol] + Glycyl-L-methionine [extracellular space] + H2O [cytosol] => ADP [cytosol] + Glycyl-L-methionine [cytosol] + H+ [cytosol] + phosphate [cytosol] | several | - | HMPREF0072_RS09385 or HMPREF0072_RS09390 or (HMPREF0072_RS09410 or HMPREF0072_RS09405 or HMPREF0072_RS01795 or HMPREF0072_RS01905) | -
Glycyl-L-phenylalanine transport via ABC system | ATP [cytosol] + Glycylphenylalanine [extracellular space] + H2O [cytosol] => ADP [cytosol] + Glycylphenylalanine [cytosol] + H+ [cytosol] + phosphate [cytosol] | several | - | HMPREF0072_RS09385 or HMPREF0072_RS09390 or (HMPREF0072_RS01905 or HMPREF0072_RS01795 or HMPREF0072_RS09410 or HMPREF0072_RS09405) | -
Glycyl-L-proline transport via ABC system | ATP [cytosol] + Glycylproline [extracellular space] + H2O [cytosol] => ADP [cytosol] + Glycylproline [cytosol] + H+ [cytosol] + phosphate [cytosol] | several | - | HMPREF0072_RS09385 or HMPREF0072_RS09390 or (HMPREF0072_RS01795 or HMPREF0072_RS01905 or HMPREF0072_RS09405 or HMPREF0072_RS09410) | -
Glycyl-L-tyrosine transport via ABC system | ATP [cytosol] + Glycyl-L-tyrosine [extracellular space] + H2O [cytosol] => ADP [cytosol] + Glycyl-L-tyrosine [cytosol] + H+ [cytosol] + phosphate [cytosol] | several | - | HMPREF0072_RS09385 or HMPREF0072_RS09390 or (HMPREF0072_RS09405 or HMPREF0072_RS09410 or HMPREF0072_RS01795 or HMPREF0072_RS01905) | -
glycine reversible transport via sodium symport | Glycine [extracellular space] + Sodium [extracellular space] <=> Glycine [cytosol] + Sodium [cytosol] | several | - | HMPREF0072_RS01870 | -
H2O Transport via Diffusion | H2O [extracellular space] <=> H2O [cytosol] | several | - | - | -
Heme transport via ABC system | ATP [cytosol] + H2O [cytosol] + Protoheme [extracellular space] => ADP [cytosol] + H+ [cytosol] + Protoheme [cytosol] + phosphate [cytosol] | several | 3.6.3.41 | - | -
Mercury (Hg+2) ABC transporter | ATP [cytosol] + H2O [cytosol] + Hg2+ [cytosol] => ADP [cytosol] + H+ [cytosol] + Hg2+ [extracellular space] + phosphate [cytosol] | several | - | HMPREF0072_RS04005 or HMPREF0072_RS09300 | -
L-histidine reversible transport via proton symport | H+ [extracellular space] + L-histidine [extracellular space] <=> H+ [cytosol] + L-histidine [cytosol] | several | - | - | -
Hypoxanthine Transport | Hypoxanthine [extracellular space] <=> Hypoxanthine [cytosol] | several | - | HMPREF0072_RS05535 | -
L-isoleucine transport via ABC system | ATP [cytosol] + H2O [cytosol] + L-isoleucine [extracellular space] => ADP [cytosol] + H+ [cytosol] + L-isoleucine [cytosol] + phosphate [cytosol] | several | - | HMPREF0072_RS04370 or HMPREF0072_RS04390 or (HMPREF0072_RS01605 or HMPREF0072_RS04380) or HMPREF0072_RS04375 or HMPREF0072_RS04385 | -
L-isoleucine reversible transport via proton symport | H+ [extracellular space] + L-isoleucine [extracellular space] <=> H+ [cytosol] + L-isoleucine [cytosol] | several | - | HMPREF0072_RS04345 or HMPREF0072_RS00365 | -
Lactose transport via PEP:Pyr PTS | Lactose [extracellular space] + Phosphoenolpyruvate [cytosol] => Lactose 6-phosphate [cytosol] + Pyruvate [cytosol] | several | 2.8.3.1 | HMPREF0072_RS08725 or (HMPREF0072_RS08730 or HMPREF0072_RS08525) or HMPREF0072_RS08725 | -
L-leucine transport via ABC system | ATP [cytosol] + H2O [cytosol] + L-leucine [extracellular space] => ADP [cytosol] + H+ [cytosol] + L-leucine [cytosol] + phosphate [cytosol] | several | - | HMPREF0072_RS04370 or HMPREF0072_RS04390 or (HMPREF0072_RS01605 or HMPREF0072_RS04380) or HMPREF0072_RS04375 or HMPREF0072_RS04385 | -
L-leucine reversible transport via proton symport | H+ [extracellular space] + L-leucine [extracellular space] <=> H+ [cytosol] + L-leucine [cytosol] | several | - | HMPREF0072_RS04345 or HMPREF0072_RS00365 | -
L-lysine reversible transport via proton symport | H+ [extracellular space] + L-lysine [extracellular space] <=> H+ [cytosol] + L-lysine [cytosol] | several | - | - | -
L-Lactate Reversible Transport via Proton Symport | H+ [extracellular space] + L-lactate [extracellular space] <=> H+ [cytosol] + L-lactate [cytosol] | several | - | - | -
maltohexaose transport via ABC system | ATP [cytosol] + H2O [cytosol] + Maltohexaose [extracellular space] => ADP [cytosol] + H+ [cytosol] + Maltohexaose [cytosol] + phosphate [cytosol] | several | - | HMPREF0072_RS01735 or HMPREF0072_RS01730 or HMPREF0072_RS01725 or HMPREF0072_RS01745 | -
Maltotriose transport via ABC system | ATP [cytosol] + H2O [cytosol] + maltotriose [extracellular space] => ADP [cytosol] + H+ [cytosol] + maltotriose [cytosol] + phosphate [cytosol] | several | 3.6.3 | HMPREF0072_RS01745 and HMPREF0072_RS01730 and HMPREF0072_RS01735 and HMPREF0072_RS01725 | -
maltose transport via ABC system | ATP [cytosol] + H2O [cytosol] + Maltose [extracellular space] => ADP [cytosol] + H+ [cytosol] + Maltose [cytosol] + phosphate [cytosol] | several | 3.6.3.19 | HMPREF0072_RS01725 or (HMPREF0072_RS01745 and HMPREF0072_RS01730 and HMPREF0072_RS01735) | -
maltose transport via PEP:Pyr PTS | Maltose [extracellular space] + Phosphoenolpyruvate [cytosol] => Maltose 6-phosphate [cytosol] + Pyruvate [cytosol] | several | - | unknown gene and HMPREF0072_RS01990 and HMPREF0072_RS01990 and HMPREF0072_RS03495 | -
mannose transport via ABC transporter | ATP [cytosol] + H2O [cytosol] + D-Mannose [extracellular space] => ADP [cytosol] + H+ [cytosol] + D-Mannose [cytosol] + phosphate [cytosol] | several | - | - | -
D-mannose transport via PEP:Pyr PTS | D-Mannose [extracellular space] + Phosphoenolpyruvate [cytosol] => D-Mannose 6-phosphate [cytosol] + Pyruvate [cytosol] | several | - | (HMPREF0072_RS05770 or HMPREF0072_RS09990 or HMPREF0072_RS01475 or HMPREF0072_RS05160) or (HMPREF0072_RS03495 and (HMPREF0072_RS01670 or HMPREF0072_RS09980 or HMPREF0072_RS05150 or HMPREF0072_RS05760 or HMPREF0072_RS01485) and unknown gene and (HMPREF0072_RS01480 or HMPREF0072_RS09985 or HMPREF0072_RS05765 or HMPREF0072_RS05155) and (HMPREF0072_RS01485 or HMPREF0072_RS09980 or HMPREF0072_RS05755)) | -
L-methionyl-L-alanine transport via ABC system | ATP [cytosol] + H2O [cytosol] + L-methionyl-L-alanine [extracellular space] => ADP [cytosol] + H+ [cytosol] + L-methionyl-L-alanine [cytosol] + phosphate [cytosol] | several | - | HMPREF0072_RS09385 or HMPREF0072_RS09390 or (HMPREF0072_RS09405 or HMPREF0072_RS09410 or HMPREF0072_RS01795 or HMPREF0072_RS01905) | -
D-methionine transport via ABC system | ATP [cytosol] + H2O [cytosol] + D-Methionine [extracellular space] => ADP [cytosol] + H+ [cytosol] + D-Methionine [cytosol] + phosphate [cytosol] | several | - | (HMPREF0072_RS00605 or HMPREF0072_RS00610) and HMPREF0072_RS00615 and unknown gene | -
L-methionine S-oxide transport via ABC system | ATP [cytosol] + H2O [cytosol] + L-Methionine Sulfoxide [extracellular space] => ADP [cytosol] + H+ [cytosol] + L-Methionine Sulfoxide [cytosol] + phosphate [cytosol] | several | - | HMPREF0072_RS00615 and (HMPREF0072_RS00605 or HMPREF0072_RS00610) and unknown gene | -
L-methionine R-oxide transport via ABC system | ATP [cytosol] + H2O [cytosol] + L-methionine-R-sulfoxide [extracellular space] => ADP [cytosol] + H+ [cytosol] + L-methionine-R-sulfoxide [cytosol] + phosphate [cytosol] | several | - | (HMPREF0072_RS00610 or HMPREF0072_RS00605) and HMPREF0072_RS00615 and unknown gene | -
L-methionine transport via ABC system | ATP [cytosol] + H2O [cytosol] + L-methionine [extracellular space] => ADP [cytosol] + H+ [cytosol] + L-methionine [cytosol] + phosphate [cytosol] | several | - | unknown gene and HMPREF0072_RS00615 and (HMPREF0072_RS00610 or HMPREF0072_RS00605) | -
Menaquinone secretion (menaquinone 7) | Menaquinone 7 [extracellular space] => Menaquinone 7 [cytosol] | several | - | - | -
mannitol transport via PEP:Pyr PTS | D-Mannitol [extracellular space] + Phosphoenolpyruvate [cytosol] => D-Mannitol 1-phosphate [cytosol] + Pyruvate [cytosol] | several | - | unknown genes and HMPREF0072_RS03495 | -
manganese transport via ABC system | ATP [cytosol] + H2O [cytosol] + Mn2+ [extracellular space] => ADP [cytosol] + H+ [cytosol] + Mn2+ [cytosol] + phosphate [cytosol] | several | 3.6.3.35 | HMPREF0072_RS04515 and HMPREF0072_RS04520 and HMPREF0072_RS04525 and HMPREF0072_RS04530 | -
Nicotinic acid transport by proton symport reversible | H+ [cytosol] + Nicotinate [cytosol] <=> H+ [extracellular space] + Nicotinate [extracellular space] | several | - | - | -
Sodium Proton Antiporter (H:Na Is 1:1) | H+ [extracellular space] + Sodium [cytosol] <=> H+ [cytosol] + Sodium [extracellular space] | several | - | HMPREF0072_RS02205 or (unknown gene and HMPREF0072_RS02205) | -
Transport of Ammonium ion | Ammonium [extracellular space] <=> Ammonium [cytosol] | several | 3.2.1.18 | - | -
O2 transport in via diffusion | O2 [extracellular space] => O2 [cytosol] | several | - | - | -
Lead (Pb+2) ABC transporter | ATP [cytosol] + H2O [cytosol] + Lead [cytosol] => ADP [cytosol] + H+ [cytosol] + Lead [extracellular space] + phosphate [cytosol] | several | - | HMPREF0072_RS09300 or HMPREF0072_RS04005 | -
L-phenylalanine reversible transport via proton symport | H+ [extracellular space] + L-phenylalanine [extracellular space] <=> H+ [cytosol] + L-phenylalanine [cytosol] | several | - | - | -
phosphate transport via ABC system | ATP [cytosol] + H2O [cytosol] + phosphate [extracellular space] => ADP [cytosol] + H+ [cytosol] + 2 phosphate [cytosol] | several | 3.6.3.27 | HMPREF0072_RS00265 and HMPREF0072_RS00260 and HMPREF0072_RS00255 and HMPREF0072_RS00250 | -
PIt7ir | 3 Sodium [extracellular space] + phosphate [extracellular space] => 3 Sodium [cytosol] + phosphate [cytosol] | several | - | HMPREF0072_RS02385 | -
Pantothenate transport via ECF transporter | ATP [cytosol] + H2O [cytosol] + (R)-Pantothenate [extracellular space] => ADP [cytosol] + H+ [cytosol] + phosphate [cytosol] + (R)-Pantothenate [cytosol] | several | - | - | -
L-Proline Reversible Transport via Proton Symport | H+ [extracellular space] + L-proline [extracellular space] <=> H+ [cytosol] + L-proline [cytosol] | several | - | - | -
Putrescine-ABC transport | ATP [cytosol] + H2O [cytosol] + Putrescine [extracellular space] => ADP [cytosol] + H+ [cytosol] + phosphate [cytosol] + Putrescine [cytosol] | several | 3.6.3.31 | unknown gene and HMPREF0072_RS00470 and unknown gene and HMPREF0072_RS00480 and unknown gene and HMPREF0072_RS00475 and HMPREF0072_RS00465 | -
riboflavin transport in via proton symport reversible | H+ [extracellular space] + Riboflavin [extracellular space] <=> H+ [cytosol] + Riboflavin [cytosol] | several | - | HMPREF0072_RS08330 | -
salicin transport via PEP:Pyr PTS | Phosphoenolpyruvate [cytosol] + Salicin [extracellular space] => Pyruvate [cytosol] + Salicin 6-phosphate [cytosol] | several | - | unknown gene and (HMPREF0072_RS01075 or HMPREF0072_RS01985) and (HMPREF0072_RS01075 or HMPREF0072_RS01985) and HMPREF0072_RS03495 and (HMPREF0072_RS01075 or HMPREF0072_RS01985) | -
D sorbitol transport via PEPPyr PTS | Phosphoenolpyruvate [cytosol] + D-glucitol [extracellular space] => Pyruvate [cytosol] + D-Sorbitol 6-phosphate [cytosol] | several | - | HMPREF0072_RS03495 and unknown genes | -
L-serine reversible transport via proton symport | H+ [extracellular space] + L-serine [extracellular space] <=> H+ [cytosol] + L-serine [cytosol] | several | - | - | -
Siroheme transport via ABC system | ATP [cytosol] + H2O [cytosol] + Siroheme [extracellular space] => ADP [cytosol] + H+ [cytosol] + phosphate [cytosol] + Siroheme [cytosol] | several | - | - | -
sulfate transport in via proton symport | H+ [extracellular space] + sulfate [extracellular space] <=> H+ [cytosol] + sulfate [cytosol] | several | - | - | -
spermidine transport via ABC system | ATP [cytosol] + H2O [cytosol] + Spermidine [extracellular space] => ADP [cytosol] + H+ [cytosol] + phosphate [cytosol] + Spermidine [cytosol] | several | 3.6.3.31 | HMPREF0072_RS00480 and unknown genes and HMPREF0072_RS00475 and HMPREF0072_RS00465 and unknown gene and HMPREF0072_RS00470 | -
succinate transport via proton symport | H+ [extracellular space] + Succinate [extracellular space] <=> H+ [cytosol] + Succinate [cytosol] | several | - | - | -
sucrose transport via PEP:Pyr PTS | Phosphoenolpyruvate [cytosol] + Sucrose [extracellular space] => Pyruvate [cytosol] + Sucrose 6-phosphate [cytosol] | several | 2.7.1.69 | HMPREF0072_RS03495 and unknown genes | -
Thymidine Transport in via Proton Symport Reversible | H+ [extracellular space] + Thymidine [extracellular space] <=> H+ [cytosol] + Thymidine [cytosol] | several | - | - | -
Thiamine Transport in via Proton Antiport | H+ [cytosol] + Thiamin [extracellular space] <=> H+ [extracellular space] + Thiamin [cytosol] | several | - | - | -
L-threonine reversible transport via proton symport | H+ [extracellular space] + L-threonine [extracellular space] <=> H+ [cytosol] + L-threonine [cytosol] | several | - | - | -
trehalose transport via PEP:Pyr PTS | Phosphoenolpyruvate [cytosol] + Trehalose [extracellular space] => Pyruvate [cytosol] + alpha,alpha-Trehalose 6-phosphate [cytosol] | several | 2.7.1.69 | unknown gene and HMPREF0072_RS03495 and unknown genes | -
L-tryptophan reversible transport via proton symport | H+ [extracellular space] + L-tryptophan [extracellular space] <=> H+ [cytosol] + L-tryptophan [cytosol] | several | - | HMPREF0072_RS05530 | -
L-tyrosine reversible transport via proton symport | H+ [extracellular space] + L-tyrosine [extracellular space] <=> H+ [cytosol] + L-tyrosine [cytosol] | several | - | - | -
uracil transport in via proton symport | H+ [extracellular space] + uracil [extracellular space] => H+ [cytosol] + uracil [cytosol] | several | - | HMPREF0072_RS04905 | -
Urea Transport via Facilitate Diffusion | Urea [extracellular space] <=> Urea [cytosol] | several | - | - | -
L-valine transport via ABC system | ATP [cytosol] + H2O [cytosol] + L-valine [extracellular space] => ADP [cytosol] + H+ [cytosol] + phosphate [cytosol] + L-valine [cytosol] | several | - | HMPREF0072_RS04370 or HMPREF0072_RS04390 or (HMPREF0072_RS01605 or HMPREF0072_RS04380) or HMPREF0072_RS04375 or HMPREF0072_RS04385 | -
L-valine reversible transport via proton symport | H+ [extracellular space] + L-valine [extracellular space] <=> H+ [cytosol] + L-valine [cytosol] | several | - | HMPREF0072_RS04345 or HMPREF0072_RS00365 | -
xanthine transport in via proton symport | H+ [extracellular space] + Xanthine [extracellular space] => H+ [cytosol] + Xanthine [cytosol] | several | - | HMPREF0072_RS00270 | -
zinc transport via ABC system | ATP [cytosol] + H2O [cytosol] + Zinc [extracellular space] => ADP [cytosol] + H+ [cytosol] + phosphate [cytosol] + Zinc [cytosol] | several | 3.6.3.5 | HMPREF0072_RS06175 and (HMPREF0072_RS08810 or HMPREF0072_RS06185 or HMPREF0072_RS09280) and (HMPREF0072_RS00285 or HMPREF0072_RS09275 or HMPREF0072_RS08815) | -
Major Facilitator (Mfs) Tcdb:2.A.18.6.3 | L-glutamate [extracellular space] + Sodium [extracellular space] => L-glutamate [cytosol] + Sodium [cytosol] | several | - | HMPREF0072_RS08635 or HMPREF0072_RS04940 | -
Major Facilitator(MFS) TCDB:2.A.1.14.6 | Chloride [extracellular space] <=> Chloride [cytosol] | several | - | HMPREF0072_RS05905 | -
Copper transport via ABC system | ATP [cytosol] + Cu2+ [extracellular space] + H2O [cytosol] => ADP [cytosol] + Cu2+ [cytosol] + H+ [cytosol] + phosphate [cytosol] | several | 3.6.3.4 | HMPREF0072_RS09300 or HMPREF0072_RS04005 | -
Copper export via ATPase | ATP [cytosol] + Cu2+ [cytosol] + H2O [cytosol] => ADP [cytosol] + Cu2+ [extracellular space] + H+ [cytosol] + phosphate [cytosol] | several | 3.6.3, 3.6.3.4 | HMPREF0072_RS09300 or HMPREF0072_RS04005 | -
potassium transport via uniport reversible (facilitated diffusion) | potassium [extracellular space] <=> potassium [cytosol] | several | - | - | -
potassium proton antiporter irreversible | H+ [extracellular space] + potassium [cytosol] => H+ [cytosol] + potassium [extracellular space] | several | - | (HMPREF0072_RS00450 or HMPREF0072_RS01920) or (HMPREF0072_RS00455 or HMPREF0072_RS01915) | -
magnesium transport via ABC system | ATP [cytosol] + H2O [cytosol] + magnesium [extracellular space] => ADP [cytosol] + H+ [cytosol] + magnesium [cytosol] + phosphate [cytosol] | several | 3.6.3.2 | - | -
magnesium transport in/out via permease (no H+) | magnesium [cytosol] <=> magnesium [extracellular space] | several | - | HMPREF0072_RS02200 | -
D-ribose transport out via ABC system | ATP [cytosol] + H2O [cytosol] + D-ribose [cytosol] => ADP [cytosol] + H+ [cytosol] + phosphate [cytosol] + D-ribose [extracellular space] | several | - | unknown gene and (HMPREF0072_RS09450 or HMPREF0072_RS01610 or HMPREF0072_RS09350) and unknown gene and (HMPREF0072_RS09345 or HMPREF0072_RS09445 or HMPREF0072_RS09340) | -
D-ribose transport via ABC system | ATP [cytosol] + H2O [cytosol] + D-ribose [extracellular space] => ADP [cytosol] + H+ [cytosol] + phosphate [cytosol] + D-ribose [cytosol] | several | 3.6.3.17 | unknown gene and (HMPREF0072_RS09350 or HMPREF0072_RS01610 or HMPREF0072_RS09450) and unknown gene and (HMPREF0072_RS09345 or HMPREF0072_RS09445 or HMPREF0072_RS09340) | -

Genes: HMPREF0072_RS03495, HMPREF0072_RS00290, HMPREF0072_RS09385, HMPREF0072_RS09390, HMPREF0072_RS09405, HMPREF0072_RS09410, HMPREF0072_RS01905, HMPREF0072_RS01795, HMPREF0072_RS00675, HMPREF0072_RS01075, HMPREF0072_RS01985, HMPREF0072_RS00555, HMPREF0072_RS04005, HMPREF0072_RS09300, HMPREF0072_RS08610, HMPREF0072_RS08540, HMPREF0072_RS08595, HMPREF0072_RS08535, HMPREF0072_RS08550, HMPREF0072_RS08600, HMPREF0072_RS02200, HMPREF0072_RS01370, HMPREF0072_RS09340, HMPREF0072_RS09445, HMPREF0072_RS09345, HMPREF0072_RS09450, HMPREF0072_RS01610, HMPREF0072_RS09350, HMPREF0072_RS05495, HMPREF0072_RS05485, HMPREF0072_RS08690, HMPREF0072_RS08685, HMPREF0072_RS08755, HMPREF0072_RS08765, HMPREF0072_RS08760, HMPREF0072_RS01990, HMPREF0072_RS08635, HMPREF0072_RS00395, HMPREF0072_RS01100, HMPREF0072_RS01870, HMPREF0072_RS05535, HMPREF0072_RS04370, HMPREF0072_RS04390, HMPREF0072_RS01605, HMPREF0072_RS04380, HMPREF0072_RS04375, HMPREF0072_RS04385, HMPREF0072_RS04345, HMPREF0072_RS00365, HMPREF0072_RS00450, HMPREF0072_RS01920, HMPREF0072_RS00455, HMPREF0072_RS01915, HMPREF0072_RS08725, HMPREF0072_RS08730, HMPREF0072_RS08525, HMPREF0072_RS01735, HMPREF0072_RS01730, HMPREF0072_RS01725, HMPREF0072_RS01745, HMPREF0072_RS05770, HMPREF0072_RS09990, HMPREF0072_RS01475, HMPREF0072_RS05160, HMPREF0072_RS01670, HMPREF0072_RS09980, HMPREF0072_RS05150, HMPREF0072_RS05760, HMPREF0072_RS01485, HMPREF0072_RS01480, HMPREF0072_RS09985, HMPREF0072_RS05765, HMPREF0072_RS05155, HMPREF0072_RS05755, HMPREF0072_RS00605, HMPREF0072_RS00610, HMPREF0072_RS00615, HMPREF0072_RS04515, HMPREF0072_RS04520, HMPREF0072_RS04525, HMPREF0072_RS04530, HMPREF0072_RS02205, HMPREF0072_RS00265, HMPREF0072_RS00260, HMPREF0072_RS00255, HMPREF0072_RS00250, HMPREF0072_RS02385, HMPREF0072_RS00470, HMPREF0072_RS00480, HMPREF0072_RS00475, HMPREF0072_RS00465, HMPREF0072_RS08330, HMPREF0072_RS05530, HMPREF0072_RS04905, HMPREF0072_RS00270, HMPREF0072_RS06175, HMPREF0072_RS08810, HMPREF0072_RS06185, HMPREF0072_RS09280, HMPREF0072_RS00285, HMPREF0072_RS09275, HMPREF0072_RS08815, HMPREF0072_RS04940, HMPREF0072_RS05905